Lipid metabolism > glycerolipid biosynthesis > diacylglycerol
Lonicera japonica, MapMan bin assignment (PLAZA 5.0)

Identifier: 5.2.2
Parent bin: Lipid metabolism > glycerolipid biosynthesis
Child terms with annotated genes: Lipid metabolism > glycerolipid biosynthesis > diacylglycerol > phosphatidate phosphatase (LPP-alpha) (5); Lipid metabolism > glycerolipid biosynthesis > diacylglycerol > phosphatidate phosphatase (LPP-beta) (1); Lipid metabolism > glycerolipid biosynthesis > diacylglycerol > phosphatidate phosphatase (LPP-gamma) (1); Lipid metabolism > glycerolipid biosynthesis > diacylglycerol > phosphatidate phosphatase (LPP-epsilon) (2)

Lipid metabolism > glycerolipid biosynthesis > diacylglycerol > phosphatidate phosphatase (LPP-alpha) (5):
- Lj2A438T60
- Lj3C879T8
- Lj5A153T50
- Lj6A752T41
- Lj6C752T9

Lipid metabolism > glycerolipid biosynthesis > diacylglycerol > phosphatidate phosphatase (LPP-beta) (1):
- Lj2C213T3

Lipid metabolism > glycerolipid biosynthesis > diacylglycerol > phosphatidate phosphatase (LPP-gamma) (1):
Lj3P980T19

Lipid metabolism > glycerolipid biosynthesis > diacylglycerol > phosphatidate phosphatase (LPP-epsilon) (2):
Lj2C456G10, Lj4A205T21
